Subunit: TRIB3
Organism: Homo sapiens

Predicted complexes listed under this subunit:
1. GATD1, TRIB3 [hu.MAP2]
2. ZNF44, TRIB3 [hu.MAP3]
3. TRIB3, APOBEC3C [hu.MAP3]
4. ZNF44, TRIB3, POGK [hu.MAP3]
5. WDR89, TRIB3, APOBEC3C [hu.MAP3]
6. ZNF44, TRIB3, APOBEC3C, ZNF490 [hu.MAP3]